# Pyruvate metabolism - Glaciihabitans sp. INWT7
KEGG pathway gln00620
Organism: Glaciihabitans sp. INWT7 (Prokaryotes > Bacteria > Actinomycetota > Glaciihabitans)
The steps and any description are KEGG's general ones. This genome's genes are matched to them by orthology.
Class: Metabolism > Carbohydrate metabolism

Pyruvate oxidation, pyruvate => acetyl-CoA (module M00307, complete in this genome)
(1) Pyruvate + Thiamin diphosphate => 2-(alpha-Hydroxyethyl)thiamine diphosphate. Pyruvate + Thiamin diphosphate <=> 2-(alpha-Hydroxyethyl)thiamine diphosphate + CO2 (R00014, EC 1.2.4.1). Catalysed by pyruvate dehydrogenase E1 component: aceE (F1C58_08795).
(2) 2-(alpha-Hydroxyethyl)thiamine diphosphate + Enzyme N6-(lipoyl)lysine <=> [Dihydrolipoyllysine-residue acetyltransferase] S-acetyldihydrolipoyllysine + Thiamin diphosphate (R03270, EC 1.2.4.1). Catalysed by pyruvate dehydrogenase E1 component: aceE.
(3) [Dihydrolipoyllysine-residue acetyltransferase] S-acetyldihydrolipoyllysine <=> Acetyl-CoA + Enzyme N6-(dihydrolipoyl)lysine. Acetyl-CoA + Enzyme N6-(dihydrolipoyl)lysine <=> CoA + [Dihydrolipoyllysine-residue acetyltransferase] S-acetyldihydrolipoyllysine (R02569, EC 2.3.1.12). Catalysed by pyruvate dehydrogenase E2 component (dihydrolipoyllysine-residue acetyltransferase): sucB (F1C58_08610), F1C58_02135.
Alternative to steps 1-3: Pyruvate => Acetyl-CoA. Pyruvate + CoA + NAD+ <=> Acetyl-CoA + CO2 + NADH + H+ (R00209, EC 1.2.1.104). Catalysed by pyruvate dehydrogenase E1 component: aceE; dihydrolipoyl dehydrogenase: lpdA (F1C58_08605); pyruvate dehydrogenase E2 component (dihydrolipoyllysine-residue acetyltransferase): sucB, F1C58_02135.
(4) Enzyme N6-(dihydrolipoyl)lysine <=> Enzyme N6-(lipoyl)lysine. Enzyme N6-(dihydrolipoyl)lysine + NAD+ <=> Enzyme N6-(lipoyl)lysine + NADH + H+ (R07618, EC 1.8.1.4). Catalysed by dihydrolipoyl dehydrogenase: lpdA.

Phosphate acetyltransferase-acetate kinase pathway, acetyl-CoA => acetate (module M00579, complete in this genome)
(1) Acetyl-CoA <=> Acetyl phosphate. Acetyl-CoA + Orthophosphate <=> CoA + Acetyl phosphate (R00230, EC 2.3.1.8). Catalysed by phosphate acetyltransferase: F1C58_02145.
(2) Acetyl phosphate <=> Acetate. ATP + Acetate <=> ADP + Acetyl phosphate (R00315, EC 2.7.2.1). Catalysed by acetate kinase: F1C58_02150.

Further reactions
Oxaloacetate <=> (S)-Malate. (S)-Malate + NAD+ <=> Oxaloacetate + NADH + H+ (R00342, EC 1.1.1.37). Catalysed by malate dehydrogenase: F1C58_07155.
Phosphoenolpyruvate => Pyruvate. ATP + Pyruvate <=> ADP + Phosphoenolpyruvate (R00200, EC 2.7.1.40). Catalysed by pyruvate kinase: pyk (F1C58_08025).
Acetate <=> Acetyl adenylate. ATP + Acetate <=> Diphosphate + Acetyl adenylate (R00316, EC 6.2.1.1). Catalysed by acetyl-CoA synthetase: acs (F1C58_02265), F1C58_11445.
Acetyl adenylate <=> Acetyl-CoA. Acetyl adenylate + CoA <=> AMP + Acetyl-CoA (R00236, EC 6.2.1.1). Catalysed by acetyl-CoA synthetase: acs, F1C58_11445.
Acetyl-CoA => Acetoacetyl-CoA. 2 Acetyl-CoA <=> CoA + Acetoacetyl-CoA (R00238, EC 2.3.1.9). Catalysed by acetyl-CoA C-acetyltransferase: F1C58_01010.
Acetyl-CoA => (S)-Malate. (S)-Malate + CoA <=> Acetyl-CoA + H2O + Glyoxylate (R00472, EC 2.3.3.9). Catalysed by malate synthase: aceB (F1C58_09430).
Pyruvate => Oxaloacetate. ATP + Pyruvate + HCO3- <=> ADP + Orthophosphate + Oxaloacetate (R00344, EC 6.4.1.1). Catalysed by pyruvate carboxylase: F1C58_06605.
Acetyl-CoA => Malonyl-CoA. ATP + Acetyl-CoA + HCO3- <=> ADP + Orthophosphate + Malonyl-CoA (R00742, EC 6.4.1.2). Catalysed by acetyl-CoA/propionyl-CoA/long-chain acyl-CoA carboxylase, biotin carboxylase, biotin carboxyl carrier protein: F1C58_02875.
Acetyl-CoA => alpha-Isopropylmalate. alpha-Isopropylmalate + CoA <=> Acetyl-CoA + 3-Methyl-2-oxobutanoic acid + H2O (R01213, EC 2.3.3.13). Catalysed by 2-isopropylmalate synthase: leuA (F1C58_09105).
Phosphoenolpyruvate => Pyruvate. Nucleoside triphosphate + Pyruvate <=> NDP + Phosphoenolpyruvate (R02320, EC 2.7.1.40). Catalysed by pyruvate kinase: pyk.
Oxaloacetate <=> Phosphoenolpyruvate. GTP + Oxaloacetate <=> GDP + Phosphoenolpyruvate + CO2 (R00431, EC 4.1.1.32). Catalysed by phosphoenolpyruvate carboxykinase (GTP): F1C58_05265.
Oxaloacetate <=> Phosphoenolpyruvate. ITP + Oxaloacetate <=> IDP + Phosphoenolpyruvate + CO2 (R00726, EC 4.1.1.32). Catalysed by phosphoenolpyruvate carboxykinase (GTP): F1C58_05265.
(S)-Malate <=> Fumarate. (S)-Malate <=> Fumarate + H2O (R01082, EC 4.2.1.2). Catalysed by fumarate hydratase, class II: F1C58_12195.
(S)-Malate <=> Oxaloacetate. (S)-Malate + FAD <=> Oxaloacetate + FADH2 (R01257, EC 1.1.5.4). Catalysed by malate dehydrogenase (quinone): F1C58_02190.
(S)-Lactate => Pyruvate. (S)-Lactate + 2 Ferricytochrome c <=> Pyruvate + 2 Ferrocytochrome c + 2 H+ (R00196, EC 1.1.2.3). Catalysed by L-lactate dehydrogenase (cytochrome): F1C58_00605.
Acetaldehyde <=> Acetate. Acetaldehyde + NAD+ + H2O <=> Acetate + NADH + H+ (R00710, EC 1.2.1.3). Catalysed by aldehyde dehydrogenase (NAD+): F1C58_05855.
Acetaldehyde <=> Acetate. Acetaldehyde + NADP+ + H2O <=> Acetate + NADPH + H+ (R00711, EC 1.2.1.-). Catalysed by aldehyde dehydrogenase: F1C58_08855.
Ethanol <=> Acetaldehyde. Ethanol + NAD+ <=> Acetaldehyde + NADH + H+ (R00754, EC 1.1.1.1). Catalysed by alcohol dehydrogenase, propanol-preferring: adhP (F1C58_06505), F1C58_07170.

Compounds on the reference map, across all species
Pyruvate; Acetyl-CoA; Acetate; Oxaloacetate; Succinate; Formate; Thiamin diphosphate; Phosphoenolpyruvate; Malonyl-CoA; Acetaldehyde; Fumarate; (S)-Malate; (S)-Lactate; Acetyl phosphate; (R)-Lactate; Acetoacetyl-CoA; (S)-Lactaldehyde; Ethanol; Methylglyoxal; (R)-Lactaldehyde; (R)-2-Hydroxybutane-1,2,4-tricarboxylate; (R)-2-Ethylmalate; alpha-Isopropylmalate; Acetylenedicarboxylate; (R)-S-Lactoylglutathione; 2-Hydroxyethylenedicarboxylate; 2-(alpha-Hydroxyethyl)thiamine diphosphate; Acetyl adenylate; 2-Propylmalate; Enzyme N6-(lipoyl)lysine; Enzyme N6-(dihydrolipoyl)lysine; [Dihydrolipoyllysine-residue acetyltransferase] S-acetyldihydrolipoyllysine

Modules complete in this genome
Phosphate acetyltransferase-acetate kinase pathway, acetyl-CoA => acetate (M00579)
Pyruvate oxidation, pyruvate => acetyl-CoA (M00307)

Related pathways
Glycolysis / Gluconeogenesis; Citrate cycle (TCA cycle); Fatty acid biosynthesis; Alanine, aspartate and glutamate metabolism; Glycine, serine and threonine metabolism; Valine, leucine and isoleucine biosynthesis; Lysine biosynthesis; Glyoxylate and dicarboxylate metabolism; Propanoate metabolism; Butanoate metabolism; Nicotinate and nicotinamide metabolism
